AGORA2 Escherichia coli ERR2221214: Alanine and aspartate metabolism
Organism: Escherichia coli ERR2221214
10 reactions and 10 genes.

reaction | equation | compartment | EC | gene rule | PMID
ALAR: Alanine Racemase | L-alanine ⇌ D-alanine | cytosol | 5.1.1.1 | ERR2221214.contigs.RAST.CDS.182 or ERR2221214.contigs.RAST.CDS.371 | -
ALAALA: D-alanine--D-alanine ligase (EC 6.3.2.4) | 2 D-alanine + ATP → ADP + D-Alanyl-D-alanine + proton + hydrogenphosphate | cytosol | 6.3.2.4 | - | -
DAAD: D-Amino acid dehydrogenase | D-alanine + Flavin adenine dinucleotide oxidized + Water → Flavin adenine dinucleotide reduced + Ammonium + Pyruvate | cytosol | 1.4.99.1 | ERR2221214.contigs.RAST.CDS.372 | -
ARGSL: Argininosuccinate Lyase | N(omega)-(L-Arginino)succinate ⇌ L-arginine + Fumarate | cytosol | 4.3.2.1 | ERR2221214.contigs.RAST.CDS.1526 | -
ARGSS: Argininosuccinate Synthase | L-aspartate + ATP + L-citrulline → AMP + N(omega)-(L-Arginino)succinate + proton + Diphosphate | cytosol | 6.3.4.5 | ERR2221214.contigs.RAST.CDS.2980 | -
ASNS1: Asparagine Synthase (Glutamine-Hydrolysing) | L-aspartate + ATP + L-glutamine + Water → AMP + L-asparagine + L-glutamate + proton + Diphosphate | cytosol | 6.3.5.4 | ERR2221214.contigs.RAST.CDS.2238 | -
r0127: L-Asparagine Amidohydrolase / Cyanoamino Acid Metabolism / Nitrogen Metabolism Ec:3.5.1.1 Ec:3.5.1.38 | L-asparagine + Water → L-aspartate + Ammonium | cytosol | 3.5.1.38 | ERR2221214.contigs.RAST.CDS.3228 | -
ASNS2: asparagine synthetase | L-aspartate + ATP + Ammonium → AMP + L-asparagine + proton + Diphosphate | cytosol | 6.3.1.1 | ERR2221214.contigs.RAST.CDS.1842 | -
ASPT: L-aspartase | L-aspartate → Fumarate + Ammonium | cytosol | 4.3.1.1 | ERR2221214.contigs.RAST.CDS.1361 | -
ASPTA: Aspartate Transaminase | 2-Oxoglutarate + L-aspartate ⇌ L-glutamate + Oxaloacetate | cytosol | 2.6.1.1 | ERR2221214.contigs.RAST.CDS.279 | -